Phospholipid metabolism in Ananas comosus

Class: Lipid metabolism. Proteins placed by automatic annotation (unreviewed entries).

Other members. Genes: LOC109727105 (A0A6P5H5B8)
